Tricarboxylic acid cycle in Corynebacterium tapiri

Class: Carbohydrate metabolism. Proteins placed by automatic annotation (unreviewed entries).

Sub-pathway: (S)-malate from fumarate
Step 1 of 1: fumarate hydratase (EC 4.2.1.2). Genes: fumC (FHE74_00735, A0A5C4U6J4)
  (S)-malate = fumarate + H2O [RHEA:12460]

Sub-pathway: oxaloacetate from (S)-malate (quinone route)
Step 1 of 1: malate dehydrogenase (quinone) (EC 1.1.5.4). Genes: mqo (FHE74_02675, A0A5C4U5C3)
  (S)-malate + a quinone = a quinol + oxaloacetate [RHEA:46012]

Sub-pathway: isocitrate from oxaloacetate
Step 1 of 2: citrate synthase (unknown stereospecificity) (EC 2.3.3.16); citrate (Si)-synthase (EC 2.3.3.1). Genes: FHE74_04415 (A0A5C4U445), FHE74_00105 (A0A5C4U6L4)
  oxaloacetate + acetyl-CoA + H2O = citrate + CoA + H(+) [RHEA:16845]
Step 2 of 2: aconitate hydratase (EC 4.2.1.3); 2-methylisocitrate dehydratase (EC 4.2.1.99). Genes: FHE74_05720 (A0A5C4U5S7)
  citrate = D-threo-isocitrate [RHEA:10336]
  (2S,3R)-3-hydroxybutane-1,2,3-tricarboxylate = 2-methyl-cis-aconitate + H2O [RHEA:17941]

Sub-pathway: succinyl-CoA from 2-oxoglutarate (dehydrogenase route)
Step 1 of 1: dihydrolipoyllysine-residue succinyltransferase (EC 2.3.1.61); oxoglutarate dehydrogenase (succinyl-transferring) (EC 1.2.4.2). Genes: FHE74_01165 (A0A5C4U5Z5)
  N(6)-[(R)-dihydrolipoyl]-L-lysyl-[protein] + succinyl-CoA = N(6)-[(R)-S(8)-succinyldihydrolipoyl]-L-lysyl-[protein] + CoA [RHEA:15213]
  N(6)-[(R)-lipoyl]-L-lysyl-[protein] + 2-oxoglutarate + H(+) = N(6)-[(R)-S(8)-succinyldihydrolipoyl]-L-lysyl-[protein] + CO2 [RHEA:12188]
